Entner-Doudoroff pathway in Shigella dysenteriae Sd197

Genome GCF_000012005.1 (Gammaproteobacteria); 1 of 1 orthologous groups present.

- Eda, 2-keto-3-deoxy-6-phosphogluconate aldolase (COG0800; EC 4.1.2.14): SDY_RS05605 (WP_000800516.1, 213 aa)
